Chlorophyll a biosynthesis II

Organism: Vigna unguiculata
Source: Plant Reactome R-VUN-1119605; GO: chlorophyll biosynthetic process (GO:0015995)

Inferred computationally, by protein orthology, from the curated rice pathway; names of forms and residue numbers follow that pathway's proteins.

Part of: Cofactor biosyntheses

Steps in order:

Reaction 1: geranylgeranyl-chlorophyll a+NADPH->dihydrogeranylgeranyl-chlorophyll a+NADP+
Equation: geranylgeranyl-chlorophyll a + NADPH => dihydrogeranylgeranyl-chlorophyll a + NADP+
Takes place in: plastid stroma
Enzyme or catalyst: Vigun03g336500.v1.2
Followed by: step 2

Reaction 2: dihydrogeranylgeranyl-chlorophyll a+NADPH->tetrahydrogeranylgeranyl-chlorophyll a+NADP+
Equation: dihydrogeranylgeranyl-chlorophyll a + NADPH => tetrahydrogeranylgeranyl-chlorophyll a + NADP+
Takes place in: plastid stroma
Enzyme or catalyst: Vigun03g336500.v1.2
Followed by: step 3

Reaction 3: tetrahydrogeranylgeranyl-chlorophyll a+NADPH->chlorophyll a+NADP+
Equation: tetrahydrogeranylgeranyl-chlorophyll a + NADPH => chlorophyll a + NADP+
Takes place in: plastid stroma
Enzyme or catalyst: Vigun03g336500.v1.2

Members (1): Vigun03g336500.v1.2